A KEGG organism pathway
Organism: Pseudoalteromonas lipolytica (Prokaryotes > Bacteria > other Gammaproteobacteria > Pseudoalteromonas)
The steps and any description are KEGG's general ones. This genome's genes are matched to them by orthology.

## Reaction sequence 1
(1) Pyruvate => (S)-2-Acetolactate. (S)-2-Acetolactate + CO2 <=> 2 Pyruvate (R00226, EC 2.2.1.6). Catalysed by acetolactate synthase I/II/III large subunit: D0907_02035, D0907_16915; acetolactate synthase I/III small subunit: D0907_16910; acetolactate synthase II small subunit: D0907_02040.
(2) (S)-2-Acetolactate <=> 3-Hydroxy-3-methyl-2-oxobutanoic acid (R05071, EC 1.1.1.86). Catalysed by ketol-acid reductoisomerase: D0907_10865.
(3) 3-Hydroxy-3-methyl-2-oxobutanoic acid <=> (R)-2,3-Dihydroxy-3-methylbutanoate. (R)-2,3-Dihydroxy-3-methylbutanoate + NADP+ <=> 3-Hydroxy-3-methyl-2-oxobutanoic acid + NADPH + H+ (R04440, EC 1.1.1.86). Catalysed by ketol-acid reductoisomerase: D0907_10865.
- Alternative to steps 2-3: (S)-2-Acetolactate => (R)-2,3-Dihydroxy-3-methylbutanoate. (R)-2,3-Dihydroxy-3-methylbutanoate + NADP+ <=> (S)-2-Acetolactate + NADPH + H+ (R04439, EC 1.1.1.86). Catalysed by ketol-acid reductoisomerase: D0907_10865.
(4) (R)-2,3-Dihydroxy-3-methylbutanoate => 3-Methyl-2-oxobutanoic acid. (R)-2,3-Dihydroxy-3-methylbutanoate <=> 3-Methyl-2-oxobutanoic acid + H2O (R04441, EC 4.2.1.9). Catalysed by dihydroxy-acid dehydratase: D0907_02045.
(5) 3-Methyl-2-oxobutanoic acid => L-Valine. L-Valine + 2-Oxoglutarate <=> 3-Methyl-2-oxobutanoic acid + L-Glutamate (R01214, EC 2.6.1.42). Catalysed by branched-chain amino acid aminotransferase: D0907_09505.
(6) New starting compound: 2-Oxobutanoate => (S)-2-Aceto-2-hydroxybutanoate. Pyruvate + 2-Oxobutanoate <=> (S)-2-Aceto-2-hydroxybutanoate + CO2 (R08648, EC 2.2.1.6). Catalysed by acetolactate synthase I/II/III large subunit: D0907_02035, D0907_16915; acetolactate synthase I/III small subunit: D0907_16910; acetolactate synthase II small subunit: D0907_02040.
(7) (S)-2-Aceto-2-hydroxybutanoate <=> (R)-3-Hydroxy-3-methyl-2-oxopentanoate (R05069, EC 1.1.1.86). Catalysed by ketol-acid reductoisomerase: D0907_10865.
(8) (R)-3-Hydroxy-3-methyl-2-oxopentanoate <=> (R)-2,3-Dihydroxy-3-methylpentanoate. (R)-2,3-Dihydroxy-3-methylpentanoate + NADP+ <=> (R)-3-Hydroxy-3-methyl-2-oxopentanoate + NADPH + H+ (R05068, EC 1.1.1.86). Catalysed by ketol-acid reductoisomerase: D0907_10865.
(9) (R)-2,3-Dihydroxy-3-methylpentanoate => (S)-3-Methyl-2-oxopentanoic acid. (R)-2,3-Dihydroxy-3-methylpentanoate <=> (S)-3-Methyl-2-oxopentanoic acid + H2O (R05070, EC 4.2.1.9). Catalysed by dihydroxy-acid dehydratase: D0907_02045.
(10) (S)-3-Methyl-2-oxopentanoic acid => L-Isoleucine. L-Isoleucine + 2-Oxoglutarate <=> (S)-3-Methyl-2-oxopentanoic acid + L-Glutamate (R02199, EC 2.6.1.42). Catalysed by branched-chain amino acid aminotransferase: D0907_09505.

## Reaction sequence 2
(1) 3-Methyl-2-oxobutanoic acid + Acetyl-CoA => alpha-Isopropylmalate. alpha-Isopropylmalate + CoA <=> Acetyl-CoA + 3-Methyl-2-oxobutanoic acid + H2O (R01213, EC 2.3.3.13). Catalysed by 2-isopropylmalate synthase: D0907_15680.
(2) alpha-Isopropylmalate <=> (2R,3S)-3-Isopropylmalate. alpha-Isopropylmalate <=> 2-Isopropylmaleate + H2O (R03968, EC 4.2.1.33). Catalysed by 3-isopropylmalate/(R)-2-methylmalate dehydratase large subunit: leuC (D0907_15670); 3-isopropylmalate/(R)-2-methylmalate dehydratase small subunit: leuD (D0907_15665). Then: (2R,3S)-3-Isopropylmalate <=> 2-Isopropylmaleate + H2O (R04001, EC 4.2.1.33). Catalysed by 3-isopropylmalate/(R)-2-methylmalate dehydratase large subunit: leuC; 3-isopropylmalate/(R)-2-methylmalate dehydratase small subunit: leuD.
(3) (2R,3S)-3-Isopropylmalate => 4-Methyl-2-oxopentanoate. (2R,3S)-3-Isopropylmalate + NAD+ <=> (2S)-2-Isopropyl-3-oxosuccinate + NADH + H+ (R04426, EC 1.1.1.85). Catalysed by 3-isopropylmalate dehydrogenase: leuB (D0907_15675). Then: 4-Methyl-2-oxopentanoate + CO2 <=> (2S)-2-Isopropyl-3-oxosuccinate (R01652). Non-enzymatic.

## Reaction sequence 3 (genes listed for only part of it)
(1) Pyruvate => (R)-2-Methylmalate. Reaction R07399. No gene is listed for this step.
(2) (R)-2-Methylmalate => 2-Methylmaleate. (R)-2-Methylmalate <=> 2-Methylmaleate + H2O (R03896, EC 4.2.1.35). Catalysed by 3-isopropylmalate/(R)-2-methylmalate dehydratase large subunit: leuC; 3-isopropylmalate/(R)-2-methylmalate dehydratase small subunit: leuD.
(3) 2-Methylmaleate => D-erythro-3-Methylmalate. 2-Methylmaleate + H2O <=> D-erythro-3-Methylmalate (R03898, EC 4.2.1.35). Catalysed by 3-isopropylmalate/(R)-2-methylmalate dehydratase large subunit: leuC; 3-isopropylmalate/(R)-2-methylmalate dehydratase small subunit: leuD.
(4) D-erythro-3-Methylmalate => 2-Oxobutanoate. 2-Oxobutanoate + CO2 + NADH + H+ <=> D-erythro-3-Methylmalate + NAD+ (R00994, EC 1.1.1.85). Catalysed by 3-isopropylmalate dehydrogenase: leuB.

## Further reactions
- L-Threonine => 2-Oxobutanoate. L-Threonine <=> 2-Oxobutanoate + Ammonia (R00996, EC 4.3.1.19). Catalysed by threonine dehydratase: ilvA (D0907_02050).
- 3-Methyl-2-oxobutanoic acid <=> L-Valine. L-Valine + Pyruvate <=> 3-Methyl-2-oxobutanoic acid + L-Alanine (R01215, EC 2.6.1.66). Catalysed by alanine-synthesizing transaminase: D0907_07090.
- 3-Methyl-2-oxobutanoic acid => L-Valine. L-Valine + H2O + NAD+ <=> 3-Methyl-2-oxobutanoic acid + Ammonia + NADH + H+ (R01434, EC 1.4.1.9). Catalysed by leucine dehydrogenase: D0907_10210.
- (S)-3-Methyl-2-oxopentanoic acid => L-Isoleucine. L-Isoleucine + NAD+ + H2O <=> (S)-3-Methyl-2-oxopentanoic acid + Ammonia + NADH + H+ (R02196, EC 1.4.1.9). Catalysed by leucine dehydrogenase: D0907_10210.
- L-Leucine <=> 4-Methyl-2-oxopentanoate. L-Leucine + H2O + NAD+ <=> 4-Methyl-2-oxopentanoate + Ammonia + NADH + H+ (R01088, EC 1.4.1.9). Catalysed by leucine dehydrogenase: D0907_10210.
- L-Leucine <=> 4-Methyl-2-oxopentanoate. L-Leucine + 2-Oxoglutarate <=> 4-Methyl-2-oxopentanoate + L-Glutamate (R01090, EC 2.6.1.42). Catalysed by branched-chain amino acid aminotransferase: D0907_09505.

Name of this pathway: Valine, leucine and isoleucine biosynthesis - Pseudoalteromonas lipolytica
KEGG pathway pdj00290
Class: Metabolism > Amino acid metabolism

## Modules complete in this genome
- Valine/isoleucine biosynthesis, pyruvate => valine / 2-oxobutanoate => isoleucine (M00019)
- Isoleucine biosynthesis, threonine => 2-oxobutanoate => isoleucine (M00570)
- Leucine biosynthesis, 2-oxoisovalerate => 2-oxoisocaproate (M00432)
